A KEGG organism pathway
Organism: Lipotes vexillifer (Yangtze River dolphin) (Eukaryotes > Animals > Mammals > Artiodactyla)
The steps and any description are KEGG's general ones. This genome's genes are matched to them by orthology.

## Reactions
  2-trans,6-trans-Farnesal => Farnesoic acid. 2-trans,6-trans-Farnesal + NAD+ + H2O <=> Farnesoic acid + NADH + H+ (R08146, EC 1.2.1.3). Catalysed by aldehyde dehydrogenase (NAD+): ALDH1B1 (103074413), ALDH2 (103075877), ALDH3A2 (103083613), ALDH16A1 (103091039).

The pathway described above: Insect hormone biosynthesis - Lipotes vexillifer (Yangtze River dolphin)
KEGG pathway lve00981
Class: Metabolism > Metabolism of terpenoids and polyketides
